Glycine biosynthesis in Nostoc piscinale CENA21

Class: Amino-acid biosynthesis. Proteins placed by automatic annotation (unreviewed entries).

Sub-pathway: glycine from L-serine
Step 1 of 1: glycine hydroxymethyltransferase (EC 2.1.2.1). Genes: glyA (ACX27_02050, A0A0M4TSI5)
  (6R)-5,10-methylene-5,6,7,8-tetrahydrofolate + glycine + H2O = (6S)-5,6,7,8-tetrahydrofolate + L-serine [RHEA:15481]
